# Phenylalanine, tyrosine and tryptophan biosynthesis - Halovivax ruber
KEGG pathway hru00400
Organism: Halovivax ruber (Prokaryotes > Archaea > Methanobacteriota > Halovivax)
Projected from a reference pathway through KEGG orthologs, so not all of it need apply to this organism.
Class: Metabolism > Amino acid metabolism

## Tryptophan biosynthesis, chorismate => tryptophan (module M00023, complete in this genome)
1. Chorismate => Anthranilate. Chorismate + Ammonia <=> Anthranilate + Pyruvate + H2O (R00985, EC 4.1.3.27). Catalysed by anthranilate synthase component I: Halru_2117, Halru_2468; anthranilate synthase component II: Halru_2116, Halru_2467. Alternatively: Chorismate + L-Glutamine <=> Anthranilate + Pyruvate + L-Glutamate (R00986, EC 4.1.3.27). Catalysed by anthranilate synthase component I: Halru_2117, Halru_2468; anthranilate synthase component II: Halru_2116, Halru_2467.
2. Anthranilate <=> N-(5-Phospho-D-ribosyl)anthranilate. N-(5-Phospho-D-ribosyl)anthranilate + Diphosphate <=> Anthranilate + 5-Phospho-alpha-D-ribose 1-diphosphate (R01073, EC 2.4.2.18). Catalysed by anthranilate phosphoribosyltransferase: Halru_2119.
3. N-(5-Phospho-D-ribosyl)anthranilate <=> 1-(2-Carboxyphenylamino)-1-deoxy-D-ribulose 5-phosphate (R03509, EC 5.3.1.24). Catalysed by phosphoribosylanthranilate isomerase: Halru_2118.
4. 1-(2-Carboxyphenylamino)-1-deoxy-D-ribulose 5-phosphate <=> Indoleglycerol phosphate. 1-(2-Carboxyphenylamino)-1-deoxy-D-ribulose 5-phosphate <=> Indoleglycerol phosphate + CO2 + H2O (R03508, EC 4.1.1.48). Catalysed by indole-3-glycerol phosphate synthase: Halru_2300.
5. Indoleglycerol phosphate <=> L-Tryptophan. L-Serine + Indoleglycerol phosphate <=> L-Tryptophan + D-Glyceraldehyde 3-phosphate + H2O (R02722, EC 4.2.1.20). Catalysed by tryptophan synthase alpha chain: Halru_2302; tryptophan synthase beta chain: Halru_2526, Halru_2301.

## Shikimate pathway, phosphoenolpyruvate + erythrose-4P => chorismate (module M00022, partly present)
1. Phosphoenolpyruvate + D-Erythrose 4-phosphate => 2-Dehydro-3-deoxy-D-arabino-heptonate 7-phosphate. Reaction R01826. No gene is listed for this step.
2. 2-Dehydro-3-deoxy-D-arabino-heptonate 7-phosphate => 3-Dehydroquinate. Reaction R03083. No gene is listed for this step.
3. 3-Dehydroquinate <=> 3-Dehydroshikimate. 3-Dehydroquinate <=> 3-Dehydroshikimate + H2O (R03084, EC 4.2.1.10). Catalysed by 3-dehydroquinate dehydratase I: Halru_2310.
4. 3-Dehydroshikimate <=> Shikimate. Shikimate + NADP+ <=> 3-Dehydroshikimate + NADPH + H+ (R02413, EC 1.1.1.25). Catalysed by shikimate dehydrogenase: Halru_2470.
5. Shikimate => Shikimate 3-phosphate. ATP + Shikimate <=> ADP + Shikimate 3-phosphate (R02412, EC 2.7.1.71). Catalysed by shikimate kinase: Halru_1581.
6. Shikimate 3-phosphate <=> 5-O-(1-Carboxyvinyl)-3-phosphoshikimate. Phosphoenolpyruvate + Shikimate 3-phosphate <=> Orthophosphate + 5-O-(1-Carboxyvinyl)-3-phosphoshikimate (R03460, EC 2.5.1.19). Catalysed by 3-phosphoshikimate 1-carboxyvinyltransferase: Halru_0855.
7. 5-O-(1-Carboxyvinyl)-3-phosphoshikimate => Chorismate. 5-O-(1-Carboxyvinyl)-3-phosphoshikimate <=> Chorismate + Orthophosphate (R01714, EC 4.2.3.5). Catalysed by chorismate synthase: Halru_1038.

## Phenylalanine biosynthesis, chorismate => phenylpyruvate => phenylalanine (module M00024, partly present)
1. Chorismate <=> Prephenate (R01715, EC 5.4.99.5). Catalysed by chorismate mutase: Halru_1582.
2. Prephenate => Phenylpyruvate. Prephenate <=> Phenylpyruvate + H2O + CO2 (R01373, EC 4.2.1.51). Catalysed by prephenate dehydratase: Halru_2700.
3. Phenylpyruvate <=> L-Phenylalanine. L-Phenylalanine + 2-Oxoglutarate <=> Phenylpyruvate + L-Glutamate (R00694, EC 2.6.1.1, 2.6.1.9). Catalysed by aspartate aminotransferase: Halru_1805, Halru_0809, Halru_2274; histidinol-phosphate aminotransferase: Halru_1697.

## Tyrosine biosynthesis, chorismate => HPP => tyrosine (module M00025, partly present)
1. Chorismate <=> Prephenate. Reaction R01715 (Halru_1582), as in step 1 of module M00024.
2. Prephenate <=> 3-(4-Hydroxyphenyl)pyruvate. Prephenate + NAD+ <=> 3-(4-Hydroxyphenyl)pyruvate + CO2 + NADH + H+ (R01728, EC 1.3.1.12). Catalysed by prephenate dehydrogenase: Halru_0852.
3. 3-(4-Hydroxyphenyl)pyruvate <=> L-Tyrosine. L-Tyrosine + 2-Oxoglutarate <=> 3-(4-Hydroxyphenyl)pyruvate + L-Glutamate (R00734, EC 2.6.1.1, 2.6.1.9). Catalysed by aspartate aminotransferase: Halru_1805, Halru_0809, Halru_2274; histidinol-phosphate aminotransferase: Halru_1697.

## Further reactions
- L-Arogenate => L-Phenylalanine. L-Arogenate <=> L-Phenylalanine + H2O + CO2 (R00691, EC 4.2.1.51). Catalysed by prephenate dehydratase: Halru_2700.
- Indoleglycerol phosphate <=> Indole. Indoleglycerol phosphate <=> Indole + D-Glyceraldehyde 3-phosphate (R02340, EC 4.2.1.20). Catalysed by tryptophan synthase alpha chain: Halru_2302; tryptophan synthase beta chain: Halru_2526, Halru_2301.
- Indole => L-Tryptophan. L-Serine + Indole <=> L-Tryptophan + H2O (R00674, EC 4.2.1.20). Catalysed by tryptophan synthase alpha chain: Halru_2302; tryptophan synthase beta chain: Halru_2526, Halru_2301.
- 6-Deoxy-5-ketofructose 1-phosphate + L-Aspartate 4-semialdehyde => 2-Amino-3,7-dideoxy-D-threo-hept-6-ulosonic acid. L-Aspartate 4-semialdehyde + 6-Deoxy-5-ketofructose 1-phosphate <=> 2-Amino-3,7-dideoxy-D-threo-hept-6-ulosonic acid + Hydroxypyruvaldehyde phosphate (R08568, EC 2.2.1.10). Catalysed by fructose-bisphosphate aldolase / 2-amino-3,7-dideoxy-D-threo-hept-6-ulosonate synthase: Halru_2303.
- 2-Amino-3,7-dideoxy-D-threo-hept-6-ulosonic acid => 3-Dehydroquinate. 2-Amino-3,7-dideoxy-D-threo-hept-6-ulosonic acid + H2O + NAD+ <=> 3-Dehydroquinate + Ammonia + NADH + H+ (R08569, EC 1.4.1.24). Catalysed by 3-dehydroquinate synthase II: Halru_2308.

## Modules complete in this genome
- Tryptophan biosynthesis, chorismate => tryptophan (M00023)
